Pathway: Methane metabolism - Lachancea thermotolerans
KEGG pathway lth00680
Organism: Lachancea thermotolerans (Eukaryotes > Fungi > Ascomycetes > Saccharomycetes)
The steps and any description are KEGG's general ones. This genome's genes are matched to them by orthology.
Class: Metabolism > Energy metabolism

## Serine biosynthesis, glycerate-3P => serine (module M00020, complete in this genome)
(1) 3-Phospho-D-glycerate => 3-Phosphonooxypyruvate. 3-Phospho-D-glycerate + NAD+ <=> 3-Phosphonooxypyruvate + NADH + H+ (R01513, EC 1.1.1.95). Catalysed by D-3-phosphoglycerate dehydrogenase / 2-oxoglutarate reductase: KLTH0A05038g.
(2) 3-Phosphonooxypyruvate => O-Phospho-L-serine. O-Phospho-L-serine + 2-Oxoglutarate <=> 3-Phosphonooxypyruvate + L-Glutamate (R04173, EC 2.6.1.52). Catalysed by phosphoserine aminotransferase: KLTH0G14982g.
(3) O-Phospho-L-serine => L-Serine. O-Phospho-L-serine + H2O <=> L-Serine + Orthophosphate (R00582, EC 3.1.3.3). Catalysed by phosphoserine phosphatase: KLTH0B01298g.

## Formaldehyde assimilation, xylulose monophosphate pathway (module M00344, partly present)
(1) Formaldehyde => Glycerone. Reaction R01440. No gene is listed for this step.
(2) Glycerone => Glycerone phosphate. ATP + Glycerone <=> ADP + Glycerone phosphate (R01011, EC 2.7.1.29). Catalysed by triose/dihydroxyacetone kinase / FAD-AMP lyase (cyclizing): KLTH0B00418g, KLTH0D16412g.
(3) Glycerone phosphate <=> D-Fructose 1,6-bisphosphate. D-Fructose 1,6-bisphosphate <=> Glycerone phosphate + D-Glyceraldehyde 3-phosphate (R01068, EC 4.1.2.13). Catalysed by fructose-bisphosphate aldolase, class II: KLTH0D08250g.
(4) D-Fructose 1,6-bisphosphate => D-Fructose 6-phosphate. D-Fructose 1,6-bisphosphate + H2O <=> D-Fructose 6-phosphate + Orthophosphate (R00762, EC 3.1.3.11). Catalysed by fructose-1,6-bisphosphatase I: KLTH0D13794g.

## Further reactions
- Glycine => L-Serine. 5,10-Methylenetetrahydrofolate + Glycine + H2O <=> Tetrahydrofolate + L-Serine (R00945, EC 2.1.2.1). Catalysed by glycine hydroxymethyltransferase: KLTH0G18502g, KLTH0H10252g.
- L-Serine => Hydroxypyruvate. L-Serine + Glyoxylate <=> Hydroxypyruvate + Glycine (R00588, EC 2.6.1.45). Catalysed by alanine-glyoxylate transaminase / serine-glyoxylate transaminase / serine-pyruvate transaminase: KLTH0G18524g.
- 2-Phospho-D-glycerate <=> Phosphoenolpyruvate. 2-Phospho-D-glycerate <=> Phosphoenolpyruvate + H2O (R00658, EC 4.2.1.11). Catalysed by enolase 1/2/3: KLTH0B08514g.
- Acetate <=> Acetyl-CoA. ATP + Acetate + CoA <=> AMP + Diphosphate + Acetyl-CoA (R00235, EC 6.2.1.1). Catalysed by acetyl-CoA synthetase: KLTH0G11198g.
- D-Fructose 6-phosphate => D-Fructose 1,6-bisphosphate. ATP + D-Fructose 6-phosphate <=> ADP + D-Fructose 1,6-bisphosphate (R00756, EC 2.7.1.11). Catalysed by 6-phosphofructokinase 1: KLTH0A05874g, KLTH0B04576g.
- L-Serine => 5,10-Methylenetetrahydromethanopterin. L-Serine + 5,6,7,8-Tetrahydromethanopterin <=> 5,10-Methylenetetrahydromethanopterin + Glycine + H2O (R09099, EC 2.1.2.1). Catalysed by glycine hydroxymethyltransferase: KLTH0G18502g, KLTH0H10252g.
- 2-Phospho-D-glycerate <=> 3-Phospho-D-glycerate (R01518, EC 5.4.2.11). Catalysed by 2,3-bisphosphoglycerate-dependent phosphoglycerate mutase: KLTH0F06688g, KLTH0G07392g.
- S-(Hydroxymethyl)glutathione => S-Formylglutathione. S-(Hydroxymethyl)glutathione + NAD+ <=> S-Formylglutathione + NADH + H+ (R06983, EC 1.1.1.284). Catalysed by S-(hydroxymethyl)glutathione dehydrogenase / alcohol dehydrogenase: KLTH0H01254g.
- S-Formylglutathione => Formate. S-Formylglutathione + H2O <=> Formate + Glutathione (R00527, EC 3.1.2.12). Catalysed by S-formylglutathione hydrolase: KLTH0H10956g.

## Modules complete in this genome
- Serine biosynthesis, glycerate-3P => serine (M00020)
